A KEGG organism pathway
Organism: Xenia sp. Carnegie-2017 (soft corals) (Eukaryotes > Animals > other Eumetazoa > Cnidarians)
The steps and any description are KEGG's general ones. This genome's genes are matched to them by orthology.
Only part of this genome's gene assignments is listed here.

## Genes
- 124439579: eukaryotic translation initiation factor 2 subunit 1-like isoform X1 [K03237]
- 124453832: uncharacterized protein LOC124453832 [K03237]
- 124437631: translation initiation factor 2 subunit 2 [K03238]
- 124434158: translation initiation factor eIF-2B subunit alpha [K03239]
- 124438011: translation initiation factor eIF-2B subunit epsilon [K03240]
- 124434713: translation initiation factor eIF-2B subunit gamma [K03241]
- 124451961: translation initiation factor eIF-2B subunit delta [K03680]
- 124439470: translation initiation factor eIF-2B subunit beta [K03754]
- 124444233: stress-70 protein, mitochondrial-like isoform X1 [K04043]
- 124444235: stress-70 protein, mitochondrial-like isoform X1 [K04043]
- 124444237: LOW QUALITY PROTEIN: stress-70 protein, mitochondrial-like [K04043]
- 124444238: stress-70 protein, mitochondrial-like [K04043]
- 124440324: heat shock protein 60A-like [K04077; EC 5.6.1.7]
- 124441029: heat shock protein HSP 90-beta-like [K04079]
- 124448676: cyclic AMP-dependent transcription factor ATF-4 [K04374]
- 124436834: uncharacterized protein LOC124436834 isoform X1 [K04722]
- 124443843: LOW QUALITY PROTEIN: serine\/threonine-protein kinase mTOR-like [K07203; EC 2.7.11.1]
- 124447794: regulatory-associated protein of mTOR-like isoform X1 [K07204]
- 124456241: glutathione-specific gamma-glutamylcyclotransferase [K07232; EC 4.3.2.7]
- 124449810: target of rapamycin complex subunit lst8-like [K08266]
- 124436993: autophagy-related protein 8-like [K08341]
- 124444750: gamma-aminobutyric acid receptor-associated protein [K08341]
- 124433271: ATP-dependent Lon protease [K08675; EC 3.4.21.53]
- 124439244: LOW QUALITY PROTEIN: endoplasmic reticulum chaperone BiP-like [K09490; EC 5.6.1.10]
- 124455259: telomere length regulation protein TEL2 homolog [K11137]
- 124437089: eukaryotic translation initiation factor 2-alpha kinase 1 [K16194; EC 2.7.11.1]
- 124454454: serine/threonine-protein kinase Nek4-like [K16195; EC 2.7.11.1]
- 124452494: eukaryotic translation initiation factor 2-alpha kinase 4 [K16196; EC 2.7.11.1]
- 124446524: TELO2-interacting protein 1 homolog [K20403]
- 124435099: coiled-coil-helix-coiled-coil-helix domain-containing protein 10 [K22759]
- 124442851: metalloendopeptidase OMA1, mitochondrial [K23010; EC 3.4.24.-]

The pathway described above: Integrated stress response (ISR) signaling pathway - Xenia sp. Carnegie-2017 (soft corals)
KEGG pathway xen04156
Class: Cellular Processes > Cell growth and death
